One subsystem of AGORA2 Bacteroides stercoris ERR2230142, a genome-scale metabolic model of Bacteroides stercoris ERR2230142, version 2.01: 22 reactions and 11 genes.

1. (R)-2,3-Dihydroxy-3-methylpentanoate:NADP+ oxidoreductase, EC 1.1.1.86
   (R)-2,3-Dihydroxy-3-methylpentanoate + Nicotinamide adenine dinucleotide phosphate <-> (R)-3-Hydroxy-3-methyl-2-oxopentanoate + proton + Nicotinamide adenine dinucleotide phosphate - reduced  (cytosol)
   Genes: ERR2230142.contigs.RAST.CDS.2845

2. (S)-2-Aceto-2-hydroxybutanoate isomerase, EC 1.1.1.86, 5.4.99.3
   (S)-2-Aceto-2-hydroxybutanoate <-> (R)-3-Hydroxy-3-methyl-2-oxopentanoate  (cytosol)
   Genes: ERR2230142.contigs.RAST.CDS.2845

3. dihydroxy-acid dehydratase (2,3-dihydroxy-3-methylbutanoate), EC 4.2.1.9
   (R)-2,3-Dihydroxy-3-methylbutanoate -> 3-methyl-2-oxobutanoate + Water  (cytosol)
   Genes: ERR2230142.contigs.RAST.CDS.2841

4. 3-methyl-2-oxobutanoate synthase, EC 2.3.3.13, 4.1.3.12
   3-Carboxy-3-hydroxy-4-methylpentanoate + Coenzyme A + proton <-> 3-methyl-2-oxobutanoate + Acetyl-CoA + Water  (cytosol)
   Genes: ERR2230142.contigs.RAST.CDS.889

5. Valine Transaminase, EC 2.6.1.42, 2.6.1.6
   2-Oxoglutarate + L-valine <-> 3-methyl-2-oxobutanoate + L-glutamate  (cytosol)
   Genes: ERR2230142.contigs.RAST.CDS.3113

6. Isoleucine Transaminase, EC 2.6.1.42
   2-Oxoglutarate + L-isoleucine <-> 3-methyl-2-oxopentanoate + L-glutamate  (cytosol)
   Genes: ERR2230142.contigs.RAST.CDS.3113

7. 2-oxoisovalerate dehydrogenase (acylating; 3-methyl-2-oxopentanoate), EC 1.2.1.25
   3-methyl-2-oxopentanoate + Coenzyme A + Nicotinamide adenine dinucleotide -> 2-methylbutanoyl-CoA(4-) + Carbon dioxide + Nicotinamide adenine dinucleotide - reduced  (cytosol)

8. Leucine Transaminase, EC 2.6.1.42, 2.6.1.6, 2.6.1.67
   2-Oxoglutarate + L-leucine <-> 4-methyl-2-oxopentanoate + L-glutamate  (cytosol)
   Genes: ERR2230142.contigs.RAST.CDS.3113

9. 2-oxoisovalerate dehydrogenase (acylating; 4-methyl-2-oxopentaoate), EC 1.2.1.25
   4-methyl-2-oxopentanoate + Coenzyme A + Nicotinamide adenine dinucleotide <-> Carbon dioxide + Isovaleryl-CoA + Nicotinamide adenine dinucleotide - reduced  (cytosol)

10. Dihydroxy-acid dehydratase (2,3-dihydroxy-3-methylpentanoate), EC 4.2.1.9
   (R)-2,3-Dihydroxy-3-methylpentanoate -> 3-methyl-2-oxopentanoate + Water  (cytosol)
   Genes: ERR2230142.contigs.RAST.CDS.2841

11. 3-isopropylmalate dehydrogenase (EC 1.1.1.85)
   3-Carboxy-2-hydroxy-4-methylpentanoate + Nicotinamide adenine dinucleotide <-> 3-Carboxy-4-methyl-2-oxopentanoate + proton + Nicotinamide adenine dinucleotide - reduced  (cytosol)
   Genes: ERR2230142.contigs.RAST.CDS.884

12. 3-isopropylmalate dehydratase, EC 4.2.1.33
   3-Carboxy-2-hydroxy-4-methylpentanoate <-> 2-Isopropylmaleate + Water  (cytosol)
   Genes: ERR2230142.contigs.RAST.CDS.887 or ERR2230142.contigs.RAST.CDS.888 or (ERR2230142.contigs.RAST.CDS.888 and ERR2230142.contigs.RAST.CDS.887)

13. 2-isopropylmalate hydratase, EC 4.2.1.33
   2-Isopropylmaleate + Water <-> 3-Carboxy-3-hydroxy-4-methylpentanoate  (cytosol)
   Genes: ERR2230142.contigs.RAST.CDS.887 or ERR2230142.contigs.RAST.CDS.888 or (ERR2230142.contigs.RAST.CDS.888 and ERR2230142.contigs.RAST.CDS.887)

14. ketol-acid reductoisomerase (2,3-dihydroxy-3-methylbutanoate), EC 1.1.1.86
   (R)-2,3-Dihydroxy-3-methylbutanoate + Nicotinamide adenine dinucleotide phosphate <-> (S)-2-Acetolactate + proton + Nicotinamide adenine dinucleotide phosphate - reduced  (cytosol)
   Genes: ERR2230142.contigs.RAST.CDS.2845

15. 2-Acetolactate pyruvate-lyase (carboxylating), EC 2.2.1.6
   (S)-2-Acetolactate + Thiamine diphosphate <-> Hydroxy ethyl Thiamin diphosphate + Pyruvate  (cytosol)
   Genes: ERR2230142.contigs.RAST.CDS.2842 and ERR2230142.contigs.RAST.CDS.2843

16. (S)-2-Aceto-2-hydroxybutanoate pyruvate-lyase (carboxylating), EC 2.2.1.6
   2-Oxobutanoate + Hydroxy ethyl Thiamin diphosphate <-> (S)-2-Aceto-2-hydroxybutanoate + Thiamine diphosphate  (cytosol)
   Genes: ERR2230142.contigs.RAST.CDS.2842 and ERR2230142.contigs.RAST.CDS.2843

17. pyruvatethiamin diphosphate acetaldehydetransferase, EC 2.2.1.6
   proton + Pyruvate + Thiamine diphosphate -> Carbon dioxide + Hydroxy ethyl Thiamin diphosphate  (cytosol)
   Genes: ERR2230142.contigs.RAST.CDS.2843 and ERR2230142.contigs.RAST.CDS.2842

18. (S)-2-Acetolactate isomerase, EC 5.4.99.3, 1.1.1.86
   (S)-2-Acetolactate <-> 2-Oxo-3-hydroxyisovalerate  (cytosol)
   Genes: ERR2230142.contigs.RAST.CDS.2845

19. ketol-acid reductoisomerase (2,3-dihydroxy-3-methylbutanoate), EC 1.1.1.86
   (R)-2,3-Dihydroxy-3-methylbutanoate + Nicotinamide adenine dinucleotide phosphate <-> 2-Oxo-3-hydroxyisovalerate + proton + Nicotinamide adenine dinucleotide phosphate - reduced  (cytosol)
   Genes: ERR2230142.contigs.RAST.CDS.2845

20. Leucine oxidation by gut bacteria
   2 Water + 3 L-leucine -> Carbon dioxide + 2 Isocaproate + Isovalerate, 3-Methylbutanoate + 3 Ammonium  (cytosol)

21. Methylmalonyl Coenzyme A Decarboxylase, EC 4.1.1.9
   proton + (S)-methylmalonyl-CoA(5-) -> Carbon dioxide + Propanoyl-CoA  (cytosol)
   Genes: ERR2230142.contigs.RAST.CDS.398 or ERR2230142.contigs.RAST.CDS.395

22. Valine oxidation by gut bacteria
   4 Water + 5 L-valine -> Carbon dioxide + proton + 6 Isobutyrate, 2-Methylpropanoate + 5 Ammonium  (cytosol)

Genes: ERR2230142.contigs.RAST.CDS.2845, ERR2230142.contigs.RAST.CDS.889, ERR2230142.contigs.RAST.CDS.2842, ERR2230142.contigs.RAST.CDS.2843, ERR2230142.contigs.RAST.CDS.2841, ERR2230142.contigs.RAST.CDS.3113, ERR2230142.contigs.RAST.CDS.884, ERR2230142.contigs.RAST.CDS.887, ERR2230142.contigs.RAST.CDS.888, ERR2230142.contigs.RAST.CDS.398, ERR2230142.contigs.RAST.CDS.395

Subsystem: Valine, leucine, and isoleucine metabolism